EMBL GEMs Patulibacter minatonensis DSM 18081: Citric Acid Cycle
Organism: Patulibacter minatonensis DSM 18081
8 reactions and 12 genes.
The model file names no subsystems; reactions are grouped by the subsystem or pathway that their identifiers have in BiGG, VMH, KEGG or MetaCyc, so a group may be only a fragment of its pathway.

1. Oxoglutarate dehydrogenase (dihydrolipoamide S-succinyltransferase) (AKGDb), EC 2.3.1.61
   CoA + S Succinyldihydrolipoamide => Succinyl-CoA + Dihydrolipoamide  (cytosol)
   Genes: WP_036725819.1

2. Succinyl-CoA synthetase (ADP-forming) (SUCOAS), EC 6.2.1.5
   ATP + CoA + Succinate <=> ADP + Phosphate + Succinyl-CoA  (cytosol)
   Genes: WP_026910138.1 and WP_026910139.1

3. Fumarase (FUM), EC 4.2.1.2
   Fumarate + H2O <=> L-Malate  (cytosol)
   Genes: WP_026910037.1

4. Malate dehydrogenase (MDH), EC 1.1.1.37
   L-Malate + NAD+ <=> H+ + NADH + Oxaloacetate  (cytosol)
   Genes: WP_026911286.1

5. Citrate synthase (CS), EC 2.3.3.3
   Acetyl-CoA + H2O + Oxaloacetate => Citrate + CoA + H+  (cytosol)
   Genes: WP_026910068.1 or WP_084269874.1 or WP_084270001.1

6. Aconitase (ACONT), EC 4.2.1.3
   Citrate <=> Isocitrate  (cytosol)
   Genes: WP_026910895.1

7. Isocitrate dehydrogenase (NADP) (ICDHyr), EC 1.1.1.42
   Isocitrate + NADP+ <=> 2-Oxoglutarate + CO2 + NADPH  (cytosol)
   Genes: WP_026913012.1

8. 2 oxoglutarate decarboxylase (OXGDC), EC 4.1.1.71
   2-Oxoglutarate + H+ => CO2 + Succinic semialdehyde  (cytosol)
   Genes: WP_026910953.1 or WP_084270125.1